# Glycerolipid metabolism - Janibacter indicus
KEGG pathway jte00561
Organism: Janibacter indicus (Prokaryotes > Bacteria > Actinomycetota > Janibacter)
The steps and any description are KEGG's general ones. This genome's genes are matched to them by orthology.
Class: Metabolism > Lipid metabolism

[Reactions]
1-Acyl-sn-glycerol 3-phosphate => Phosphatidate. Phosphatidate + CoA <=> 1-Acyl-sn-glycerol 3-phosphate + Acyl-CoA (R02241, EC 2.3.1.51). Catalysed by 1-acyl-sn-glycerol-3-phosphate acyltransferase: ASJ30_11880, ASJ30_12885.
1,2-Diacyl-sn-glycerol => Triacylglycerol. Triacylglycerol + CoA <=> 1,2-Diacyl-sn-glycerol + Acyl-CoA (R02251, EC 2.3.1.20). Catalysed by wax synthase / diacylglycerol O-acyltransferase: ASJ30_11040.
sn-Glycerol 3-phosphate => Glycerol. sn-Glycerol 3-phosphate + H2O <=> Glycerol + Orthophosphate (R00841, EC 3.1.3.21). Catalysed by glycerol-1-phosphatase: ASJ30_08930.
Glycerol => sn-Glycerol 3-phosphate. ATP + Glycerol <=> ADP + sn-Glycerol 3-phosphate (R00847, EC 2.7.1.30). Catalysed by glycerol kinase: glpK (ASJ30_09880).
1,2-Diacyl-sn-glycerol => Phosphatidate. ATP + 1,2-Diacyl-sn-glycerol <=> ADP + Phosphatidate (R02240, EC 2.7.1.107). Catalysed by diacylglycerol kinase (ATP): ASJ30_07830.
D-Glycerate => 2-Phospho-D-glycerate. D-Glycerate + ATP <=> 2-Phospho-D-glycerate + ADP (R08572, EC 2.7.1.165). Catalysed by glycerate 2-kinase: ASJ30_06505.
Glycerol <=> D-Glyceraldehyde. Glycerol + NADP+ <=> D-Glyceraldehyde + NADPH + H+ (R01041, EC 1.1.1.2). Catalysed by alcohol dehydrogenase (NADP+): ASJ30_15415.
